# Glyoxylate and dicarboxylate metabolism - Manduca sexta (tobacco hornworm)
KEGG pathway msex00630
Organism: Manduca sexta (tobacco hornworm) (Eukaryotes > Animals > Insects > Lepidoptera)
Genes are placed on KEGG's reference pathway by orthology. The organism may not use every step.
Class: Metabolism > Carbohydrate metabolism

## Photorespiration (module M00532, partly present)
Step 1: D-Ribulose 1,5-bisphosphate => 2-Phosphoglycolate + 3-Phospho-D-glycerate. Reaction R03140. No gene is listed for this step.
Step 2: 2-Phosphoglycolate => Glycolate. 2-Phosphoglycolate + H2O <=> Glycolate + Orthophosphate (R01334, EC 3.1.3.18). Catalysed by phosphoglycolate phosphatase: 115446901.
Step 3: Glycolate + Oxygen <=> Glyoxylate + Hydrogen peroxide (R00475, EC 1.1.3.15). Catalysed by (S)-2-hydroxy-acid oxidase: Hao (115445136).
Step 4: Hydrogen peroxide => Oxygen. 2 Hydrogen peroxide <=> Oxygen + 2 H2O (R00009, EC 1.11.1.6). Catalysed by catalase: 115440356, 115440357, 115451275, 115451278, Cat (115441151), 115440349.
Step 5: From the product of step 3: Glyoxylate + L-Glutamate => 2-Oxoglutarate + Glycine. Glycine + 2-Oxoglutarate <=> Glyoxylate + L-Glutamate (R00372, EC 2.6.1.44). Catalysed by alanine-glyoxylate transaminase / serine-glyoxylate transaminase / serine-pyruvate transaminase: 115456127, 115456128.
  Alternative to step 5: Glyoxylate => Glycine. L-Alanine + Glyoxylate <=> Pyruvate + Glycine (R00369, EC 2.6.1.44). Catalysed by alanine-glyoxylate transaminase / serine-glyoxylate transaminase / serine-pyruvate transaminase: 115456127, 115456128.
Step 6: Glycine => L-Serine. 5,10-Methylenetetrahydrofolate + Glycine + H2O <=> Tetrahydrofolate + L-Serine (R00945, EC 2.1.2.1). Catalysed by glycine hydroxymethyltransferase: Shmt (115443590).
Step 7: L-Serine + Glyoxylate <=> Hydroxypyruvate + Glycine (R00588, EC 2.6.1.45). Catalysed by alanine-glyoxylate transaminase / serine-glyoxylate transaminase / serine-pyruvate transaminase: 115456127, 115456128.
Step 8: Hydroxypyruvate => D-Glycerate. D-Glycerate + NAD+ <=> Hydroxypyruvate + NADH + H+ (R01388, EC 1.1.1.81). Catalysed by glyoxylate/hydroxypyruvate reductase: 115443874. Alternatively: D-Glycerate + NADP+ <=> Hydroxypyruvate + NADPH + H+ (R01392, EC 1.1.1.79, 1.1.1.81). Catalysed by glyoxylate/hydroxypyruvate reductase: 115443874.
Step 9: D-Glycerate => 3-Phospho-D-glycerate. Reaction R01514. No gene is listed for this step.
Step 10: From the product of step 7: Glycine => Ammonia. Glycine + Tetrahydrofolate + NAD+ <=> 5,10-Methylenetetrahydrofolate + Ammonia + CO2 + NADH + H+ (R01221, EC 1.4.1.27). Catalysed by glycine cleavage system P protein (glycine dehydrogenase): 115441102; dihydrolipoyl dehydrogenase: DLDH (115441058); glycine cleavage system T protein (aminomethyltransferase): 115447295; glycine cleavage system H protein: 115447894, 115455541.

## Glyoxylate cycle (module M00012, partly present)
Step 1: Acetyl-CoA + Oxaloacetate <=> Citrate. Citrate + CoA <=> Acetyl-CoA + H2O + Oxaloacetate (R00351, EC 2.3.3.1). Catalysed by citrate synthase: kdn (115450854).
Step 2: Citrate <=> cis-Aconitate. Citrate <=> cis-Aconitate + H2O (R01325, EC 4.2.1.3). Catalysed by aconitate hydratase: mAcon1 (115442767), 115451560.
Step 3: cis-Aconitate <=> Isocitrate. Isocitrate <=> cis-Aconitate + H2O (R01900, EC 4.2.1.3). Catalysed by aconitate hydratase: mAcon1, 115451560.
Step 4: Isocitrate => Glyoxylate. Reaction R00479. No gene is listed for this step.
Step 5: Acetyl-CoA + Glyoxylate => (S)-Malate. Reaction R00472 or R00473 then R10612. No gene is listed for this step.
Step 6: (S)-Malate <=> Oxaloacetate. (S)-Malate + NAD+ <=> Oxaloacetate + NADH + H+ (R00342, EC 1.1.1.37). Catalysed by malate dehydrogenase: Mdh1 (115440651), 115444386; malate dehydrogenase: 115439971, 115440652, Mdh2 (115455706), 115443955, 115443956, 115440254.

## Further reactions
  Acetyl-CoA => Acetoacetyl-CoA. 2 Acetyl-CoA <=> CoA + Acetoacetyl-CoA (R00238, EC 2.3.1.9). Catalysed by acetyl-CoA C-acetyltransferase: Acat1 (115441760).
  Glycolate <=> Glyoxylate. Glycolate + NADP+ <=> Glyoxylate + NADPH + H+ (R00465, EC 1.1.1.79). Catalysed by glyoxylate/hydroxypyruvate reductase: 115443874.
  L-Glutamate => L-Glutamine. ATP + L-Glutamate + Ammonia <=> ADP + Orthophosphate + L-Glutamine (R00253, EC 6.3.1.2). Catalysed by glutamine synthetase: 115442998, 115443073, 115444685, Gs2 (115444916), 115443072, 119189568.
  Hydroxypyruvate <=> 2-Hydroxy-3-oxopropanoate (R01394, EC 5.3.1.22). Catalysed by hydroxypyruvate isomerase: Gip (115447336).
  D-Glycerate => 2-Phospho-D-glycerate. D-Glycerate + ATP <=> 2-Phospho-D-glycerate + ADP (R08572, EC 2.7.1.165). Catalysed by glycerate 2-kinase: 115450680.
  Acetate => Acetyl-CoA. ATP + Acetate + CoA <=> AMP + Diphosphate + Acetyl-CoA (R00235, EC 6.2.1.1). Catalysed by acetyl-CoA synthetase: AcCoAS (115448535), 119191244.
  N-Formylderivatives => Formate. L-Formylkynurenine + H2O <=> Formate + L-Kynurenine (R01959, EC 3.5.1.9). Catalysed by arylformamidase: 115451427, 115451429.

## Modules complete in this genome
  Glycine cleavage system (M00621)
